Target: Akirin2
Organism: Mus musculus (translated from human by orthology)
Evidence: text mining, prediction, high-throughput screens or automatic expansion of pathway diagrams; not curated as such by hand
Identifier: B1AXD8
Protein name: Akirin-2

Text-mined or predicted regulation:
E2f4 (Transcription factor E2F4) regulates transcription of Akirin2 [HTRIdb, PAZAR, DoRothEA confidence D; PMID 17531812]
Transcription factors without a cited paper, each regulates transcription of Akirin2: Bach2, Epas1, Foxk1, Foxm1, Mef2c [ReMap, DoRothEA confidence D]; Cebpa, Egr1, Ets1, Foxa1, Foxp1, Gata3, Hnf4a, Stat1, Tfap2c [PAZAR, DoRothEA confidence D]; Six5 [ENCODE-proximal]